Organism: Physcomitrella patens
Source: PlantRegMap (part 2 of 2)
Method: promoter scan with the factor's binding motif, no further support

Genes with the motif in their promoter, continued:
Pp3c21_5210, Pp3c21_560, Pp3c21_561, Pp3c21_5670, Pp3c21_5760, Pp3c21_580, Pp3c21_600, Pp3c21_6170, Pp3c21_6410, Pp3c21_7550, Pp3c21_7640, Pp3c21_7840, Pp3c21_8000, Pp3c21_8090, Pp3c21_8291, Pp3c21_8960, Pp3c21_900, Pp3c21_9430, Pp3c21_9570, Pp3c22_10270, Pp3c22_10290, Pp3c22_10310, Pp3c22_10340, Pp3c22_10780, Pp3c22_1100,
Pp3c22_11690, Pp3c22_12580, Pp3c22_12650, Pp3c22_12700, Pp3c22_13020, Pp3c22_13180, Pp3c22_13200, Pp3c22_13220, Pp3c22_13229, Pp3c22_13460, Pp3c22_13490, Pp3c22_13740, Pp3c22_13950, Pp3c22_14400, Pp3c22_14420, Pp3c22_14660, Pp3c22_14890, Pp3c22_15570, Pp3c22_16611, Pp3c22_16710, Pp3c22_17280, Pp3c22_17320, Pp3c22_1740, Pp3c22_17630, Pp3c22_17670,
Pp3c22_17680, Pp3c22_17930, Pp3c22_18220, Pp3c22_1870, Pp3c22_18880, Pp3c22_19080, Pp3c22_19370, Pp3c22_19509, Pp3c22_19630, Pp3c22_19810, Pp3c22_1990, Pp3c22_2080, Pp3c22_20810, Pp3c22_20830, Pp3c22_21020, Pp3c22_21030, Pp3c22_2140, Pp3c22_21500, Pp3c22_21740, Pp3c22_22930, Pp3c22_22960, Pp3c22_23080, Pp3c22_2660, Pp3c22_270, Pp3c22_2770,
Pp3c22_2990, Pp3c22_3520, Pp3c22_4480, Pp3c22_4490, Pp3c22_4930, Pp3c22_4990, Pp3c22_5000, Pp3c22_5010, Pp3c22_5260, Pp3c22_5470, Pp3c22_5950, Pp3c22_6120, Pp3c22_6530, Pp3c22_6800, Pp3c22_70, Pp3c22_8160, Pp3c22_8620, Pp3c22_9050, Pp3c22_9051, Pp3c22_9158, Pp3c22_9220, Pp3c22_9470, Pp3c22_9659, Pp3c23_10310, Pp3c23_1050,
Pp3c23_10590, Pp3c23_10770, Pp3c23_1080, Pp3c23_10990, Pp3c23_11170, Pp3c23_11510, Pp3c23_1190, Pp3c23_12500, Pp3c23_12730, Pp3c23_13280, Pp3c23_13400, Pp3c23_13620, Pp3c23_14030, Pp3c23_14540, Pp3c23_14660, Pp3c23_14665, Pp3c23_14780, Pp3c23_14910, Pp3c23_15370, Pp3c23_15410, Pp3c23_15440, Pp3c23_15650, Pp3c23_1580, Pp3c23_16220, Pp3c23_16240,
Pp3c23_16260, Pp3c23_16530, Pp3c23_17210, Pp3c23_1740, Pp3c23_17890, Pp3c23_18257, Pp3c23_18290, Pp3c23_18480, Pp3c23_18520, Pp3c23_18930, Pp3c23_19020, Pp3c23_19030, Pp3c23_19140, Pp3c23_19710, Pp3c23_1972, Pp3c23_1980, Pp3c23_20240, Pp3c23_20330, Pp3c23_2060, Pp3c23_2063, Pp3c23_20810, Pp3c23_20820, Pp3c23_21050, Pp3c23_21230, Pp3c23_21240,
Pp3c23_21570, Pp3c23_2160, Pp3c23_21650, Pp3c23_22080, Pp3c23_22290, Pp3c23_2580, Pp3c23_2730, Pp3c23_350, Pp3c23_4310, Pp3c23_4491, Pp3c23_510, Pp3c23_5100, Pp3c23_5290, Pp3c23_5480, Pp3c23_5670, Pp3c23_5720, Pp3c23_5980, Pp3c23_6310, Pp3c23_7050, Pp3c23_7357, Pp3c23_7530, Pp3c23_7540, Pp3c23_7810, Pp3c23_7830, Pp3c23_8110,
Pp3c23_8190, Pp3c23_8320, Pp3c23_8380, Pp3c23_8620, Pp3c23_8750, Pp3c23_8770, Pp3c23_9800, Pp3c23_9960, Pp3c24_10220, Pp3c24_10920, Pp3c24_10990, Pp3c24_11600, Pp3c24_11940, Pp3c24_12210, Pp3c24_12260, Pp3c24_12510, Pp3c24_12620, Pp3c24_12830, Pp3c24_12980, Pp3c24_13020, Pp3c24_13380, Pp3c24_13530, Pp3c24_13760, Pp3c24_13900, Pp3c24_14110,
Pp3c24_14230, Pp3c24_15730, Pp3c24_16150, Pp3c24_16331, Pp3c24_16550, Pp3c24_16788, Pp3c24_16870, Pp3c24_17740, Pp3c24_18230, Pp3c24_18240, Pp3c24_18490, Pp3c24_19140, Pp3c24_19290, Pp3c24_19300, Pp3c24_19390, Pp3c24_19480, Pp3c24_19510, Pp3c24_19540, Pp3c24_19680, Pp3c24_20079, Pp3c24_2030, Pp3c24_20590, Pp3c24_2500, Pp3c24_300, Pp3c24_330,
Pp3c24_3410, Pp3c24_3423, Pp3c24_3430, Pp3c24_3460, Pp3c24_3549, Pp3c24_3670, Pp3c24_4050, Pp3c24_4159, Pp3c24_4220, Pp3c24_4230, Pp3c24_4320, Pp3c24_4450, Pp3c24_4700, Pp3c24_4780, Pp3c24_4930, Pp3c24_5347, Pp3c24_5430, Pp3c24_5960, Pp3c24_5990, Pp3c24_6320, Pp3c24_6370, Pp3c24_6390, Pp3c24_6511, Pp3c24_6532, Pp3c24_6860,
Pp3c24_690, Pp3c24_7060, Pp3c24_7340, Pp3c24_7341, Pp3c24_7810, Pp3c24_800, Pp3c24_8200, Pp3c24_8280, Pp3c24_8780, Pp3c24_9280, Pp3c24_9389, Pp3c24_9456, Pp3c24_9460, Pp3c25_10330, Pp3c25_10340, Pp3c25_11150, Pp3c25_11340, Pp3c25_11440, Pp3c25_11760, Pp3c25_12120, Pp3c25_12260, Pp3c25_12650, Pp3c25_12860, Pp3c25_13010, Pp3c25_13310,
Pp3c25_14210, Pp3c25_14260, Pp3c25_14520, Pp3c25_1490, Pp3c25_14930, Pp3c25_14980, Pp3c25_1650, Pp3c25_1690, Pp3c25_1810, Pp3c25_2260, Pp3c25_2680, Pp3c25_2789, Pp3c25_3070, Pp3c25_3920, Pp3c25_4190, Pp3c25_4340, Pp3c25_4370, Pp3c25_4880, Pp3c25_540, Pp3c25_5550, Pp3c25_5560, Pp3c25_5751, Pp3c25_5790, Pp3c25_5800, Pp3c25_6170,
Pp3c25_6260, Pp3c25_6350, Pp3c25_6570, Pp3c25_7000, Pp3c25_7170, Pp3c25_7460, Pp3c25_7490, Pp3c25_7620, Pp3c25_8600, Pp3c25_9030, Pp3c26_10440, Pp3c26_10680, Pp3c26_10740, Pp3c26_10770, Pp3c26_10920, Pp3c26_10970, Pp3c26_11040, Pp3c26_11550, Pp3c26_11570, Pp3c26_11720, Pp3c26_1180, Pp3c26_11970, Pp3c26_12460, Pp3c26_1260, Pp3c26_12651,
Pp3c26_12710, Pp3c26_12730, Pp3c26_1280, Pp3c26_12949, Pp3c26_13310, Pp3c26_1350, Pp3c26_13660, Pp3c26_13780, Pp3c26_1400, Pp3c26_14069, Pp3c26_14156, Pp3c26_1430, Pp3c26_14330, Pp3c26_14370, Pp3c26_14520, Pp3c26_14540, Pp3c26_1460, Pp3c26_1490, Pp3c26_15180, Pp3c26_15430, Pp3c26_1670, Pp3c26_1910, Pp3c26_2070, Pp3c26_260, Pp3c26_2720,
Pp3c26_30, Pp3c26_3200, Pp3c26_3900, Pp3c26_3970, Pp3c26_4170, Pp3c26_4700, Pp3c26_4840, Pp3c26_4850, Pp3c26_4940, Pp3c26_4950, Pp3c26_4960, Pp3c26_5200, Pp3c26_5390, Pp3c26_5950, Pp3c26_6540, Pp3c26_6730, Pp3c26_7870, Pp3c26_7880, Pp3c26_8040, Pp3c26_8130, Pp3c26_8280, Pp3c26_8290, Pp3c26_8300, Pp3c26_8310, Pp3c26_8890,
Pp3c26_8990, Pp3c26_9180, Pp3c27_1657, Pp3c27_1700, Pp3c27_190, Pp3c27_2420, Pp3c27_2440, Pp3c27_2840, Pp3c27_300, Pp3c27_3020, Pp3c27_340, Pp3c27_3614, Pp3c27_3970, Pp3c27_4050, Pp3c27_411, Pp3c27_4500, Pp3c27_4680, Pp3c27_4880, Pp3c27_5030, Pp3c27_5090, Pp3c27_5540, Pp3c27_5708, Pp3c27_5790, Pp3c27_5970, Pp3c27_6190,
Pp3c27_6391, Pp3c27_7380, Pp3c27_8130, Pp3c27_8160, Pp3c27_8380, Pp3c27_90, Pp3c2_10230, Pp3c2_10289, Pp3c2_10660, Pp3c2_10680, Pp3c2_11190, Pp3c2_11490, Pp3c2_11910, Pp3c2_12320, Pp3c2_12340, Pp3c2_12630, Pp3c2_12860, Pp3c2_12960, Pp3c2_13200, Pp3c2_13860, Pp3c2_13880, Pp3c2_14370, Pp3c2_14400, Pp3c2_14500, Pp3c2_14501,
Pp3c2_14560, Pp3c2_15075, Pp3c2_15140, Pp3c2_15400, Pp3c2_15420, Pp3c2_15870, Pp3c2_15900, Pp3c2_15930, Pp3c2_16030, Pp3c2_17237, Pp3c2_1810, Pp3c2_1820, Pp3c2_1850, Pp3c2_18900, Pp3c2_19330, Pp3c2_19340, Pp3c2_19430, Pp3c2_19610, Pp3c2_19842, Pp3c2_19850, Pp3c2_19910, Pp3c2_20, Pp3c2_20180, Pp3c2_20630, Pp3c2_20860,
Pp3c2_21110, Pp3c2_21301, Pp3c2_2140, Pp3c2_21540, Pp3c2_21980, Pp3c2_22389, Pp3c2_23477, Pp3c2_23680, Pp3c2_24620, Pp3c2_24700, Pp3c2_24721, Pp3c2_2500, Pp3c2_26110, Pp3c2_26770, Pp3c2_26790, Pp3c2_26900, Pp3c2_27280, Pp3c2_27620, Pp3c2_2780, Pp3c2_27880, Pp3c2_2790, Pp3c2_28270, Pp3c2_28530, Pp3c2_29020, Pp3c2_29450,
Pp3c2_29460, Pp3c2_29750, Pp3c2_2980, Pp3c2_30270, Pp3c2_30580, Pp3c2_30820, Pp3c2_31420, Pp3c2_31540, Pp3c2_31770, Pp3c2_3180, Pp3c2_32123, Pp3c2_32300, Pp3c2_32470, Pp3c2_32690, Pp3c2_33090, Pp3c2_33110, Pp3c2_33230, Pp3c2_33440, Pp3c2_34180, Pp3c2_3430, Pp3c2_34310, Pp3c2_3470, Pp3c2_34770, Pp3c2_35020, Pp3c2_35110,
Pp3c2_35200, Pp3c2_35230, Pp3c2_35870, Pp3c2_36570, Pp3c2_3670, Pp3c2_36900, Pp3c2_37490, Pp3c2_38330, Pp3c2_3880, Pp3c2_3980, Pp3c2_4570, Pp3c2_4880, Pp3c2_5130, Pp3c2_5280, Pp3c2_5310, Pp3c2_5370, Pp3c2_5380, Pp3c2_5420, Pp3c2_5440, Pp3c2_5520, Pp3c2_5790, Pp3c2_5810, Pp3c2_6060, Pp3c2_6220, Pp3c2_6690,
Pp3c2_680, Pp3c2_70, Pp3c2_7410, Pp3c2_7460, Pp3c2_7980, Pp3c2_8420, Pp3c2_8610, Pp3c2_8840, Pp3c2_9250, Pp3c2_9300, Pp3c2_9340, Pp3c2_940, Pp3c2_9400, Pp3c2_9470, Pp3c2_9580, Pp3c2_9710, Pp3c2_9813, Pp3c3_10050, Pp3c3_10190, Pp3c3_10539, Pp3c3_10570, Pp3c3_10600, Pp3c3_10620, Pp3c3_10820, Pp3c3_10840,
Pp3c3_11280, Pp3c3_1210, Pp3c3_12170, Pp3c3_12310, Pp3c3_12480, Pp3c3_12580, Pp3c3_13080, Pp3c3_13510, Pp3c3_13640, Pp3c3_13650, Pp3c3_13660, Pp3c3_14130, Pp3c3_14390, Pp3c3_15040, Pp3c3_15330, Pp3c3_15410, Pp3c3_15461, Pp3c3_15490, Pp3c3_15980, Pp3c3_1630, Pp3c3_1650, Pp3c3_17920, Pp3c3_18110, Pp3c3_18160, Pp3c3_18300,
Pp3c3_1860, Pp3c3_1880, Pp3c3_1890, Pp3c3_18910, Pp3c3_18921, Pp3c3_19270, Pp3c3_19360, Pp3c3_19830, Pp3c3_19900, Pp3c3_20260, Pp3c3_21130, Pp3c3_21280, Pp3c3_21420, Pp3c3_21440, Pp3c3_21640, Pp3c3_21790, Pp3c3_2240, Pp3c3_22460, Pp3c3_22670, Pp3c3_23160, Pp3c3_23340, Pp3c3_23400, Pp3c3_23770, Pp3c3_23850, Pp3c3_23960,
Pp3c3_2430, Pp3c3_2440, Pp3c3_24530, Pp3c3_24730, Pp3c3_24750, Pp3c3_24770, Pp3c3_24880, Pp3c3_25110, Pp3c3_25440, Pp3c3_25450, Pp3c3_2570, Pp3c3_2610, Pp3c3_26129, Pp3c3_2620, Pp3c3_26370, Pp3c3_26981, Pp3c3_27160, Pp3c3_27420, Pp3c3_27640, Pp3c3_28010, Pp3c3_28050, Pp3c3_28170, Pp3c3_28180, Pp3c3_28300, Pp3c3_29110,
Pp3c3_29170, Pp3c3_29480, Pp3c3_2990, Pp3c3_30130, Pp3c3_30330, Pp3c3_30500, Pp3c3_30540, Pp3c3_30550, Pp3c3_30660, Pp3c3_31040, Pp3c3_31050, Pp3c3_3110, Pp3c3_31550, Pp3c3_31890, Pp3c3_3190, Pp3c3_32230, Pp3c3_32640, Pp3c3_32710, Pp3c3_32800, Pp3c3_33050, Pp3c3_33090, Pp3c3_33990, Pp3c3_34520, Pp3c3_3460, Pp3c3_34720,
Pp3c3_3480, Pp3c3_35251, Pp3c3_3540, Pp3c3_35590, Pp3c3_35829, Pp3c3_35860, Pp3c3_36869, Pp3c3_37010, Pp3c3_37220, Pp3c3_37250, Pp3c3_37350, Pp3c3_37380, Pp3c3_37400, Pp3c3_37748, Pp3c3_37889, Pp3c3_4460, Pp3c3_4490, Pp3c3_4859, Pp3c3_4916, Pp3c3_5450, Pp3c3_5620, Pp3c3_6160, Pp3c3_6460, Pp3c3_6530, Pp3c3_740,
Pp3c3_8200, Pp3c3_8660, Pp3c3_8950, Pp3c3_9120, Pp3c3_9870, Pp3c3_9970, Pp3c4_10760, Pp3c4_10761, Pp3c4_10762, Pp3c4_11050, Pp3c4_11080, Pp3c4_11160, Pp3c4_11280, Pp3c4_11440, Pp3c4_11750, Pp3c4_1180, Pp3c4_13150, Pp3c4_1320, Pp3c4_13570, Pp3c4_13810, Pp3c4_13850, Pp3c4_14260, Pp3c4_14270, Pp3c4_14390, Pp3c4_14800,
Pp3c4_15260, Pp3c4_15860, Pp3c4_1610, Pp3c4_16140, Pp3c4_16760, Pp3c4_17019, Pp3c4_17142, Pp3c4_17230, Pp3c4_17930, Pp3c4_17980, Pp3c4_18280, Pp3c4_18930, Pp3c4_18960, Pp3c4_19390, Pp3c4_19530, Pp3c4_20180, Pp3c4_20310, Pp3c4_21260, Pp3c4_2130, Pp3c4_21960, Pp3c4_22520, Pp3c4_22680, Pp3c4_22712, Pp3c4_2280, Pp3c4_23060,
Pp3c4_23310, Pp3c4_23320, Pp3c4_23339, Pp3c4_23370, Pp3c4_23380, Pp3c4_23540, Pp3c4_23790, Pp3c4_23970, Pp3c4_24700, Pp3c4_2530, Pp3c4_25310, Pp3c4_25460, Pp3c4_25490, Pp3c4_25580, Pp3c4_25660, Pp3c4_25789, Pp3c4_25840, Pp3c4_25960, Pp3c4_26051, Pp3c4_26450, Pp3c4_26780, Pp3c4_27500, Pp3c4_27780, Pp3c4_27860, Pp3c4_28500,
Pp3c4_28828, Pp3c4_29200, Pp3c4_29870, Pp3c4_2990, Pp3c4_29960, Pp3c4_30018, Pp3c4_30600, Pp3c4_31070, Pp3c4_31371, Pp3c4_31430, Pp3c4_31500, Pp3c4_31660, Pp3c4_31840, Pp3c4_31860, Pp3c4_3200, Pp3c4_32050, Pp3c4_3210, Pp3c4_3270, Pp3c4_3510, Pp3c4_4390, Pp3c4_4730, Pp3c4_4750, Pp3c4_4920, Pp3c4_5000, Pp3c4_5560,
Pp3c4_5730, Pp3c4_5880, Pp3c4_6230, Pp3c4_6770, Pp3c4_6900, Pp3c4_6930, Pp3c4_7140, Pp3c4_7450, Pp3c4_7558, Pp3c4_7560, Pp3c4_8600, Pp3c4_8810, Pp3c4_8870, Pp3c4_8970, Pp3c5_10370, Pp3c5_10560, Pp3c5_10720, Pp3c5_11130, Pp3c5_11220, Pp3c5_11330, Pp3c5_11779, Pp3c5_12510, Pp3c5_12720, Pp3c5_1290, Pp3c5_13120,
Pp3c5_13122, Pp3c5_13290, Pp3c5_13780, Pp3c5_14033, Pp3c5_14069, Pp3c5_14170, Pp3c5_14430, Pp3c5_14660, Pp3c5_14880, Pp3c5_14890, Pp3c5_14970, Pp3c5_15560, Pp3c5_15980, Pp3c5_16090, Pp3c5_16801, Pp3c5_1690, Pp3c5_17130, Pp3c5_17669, Pp3c5_1830, Pp3c5_18590, Pp3c5_18620, Pp3c5_18790, Pp3c5_18804, Pp3c5_18850, Pp3c5_1890,
Pp3c5_1900, Pp3c5_19320, Pp3c5_19460, Pp3c5_19640, Pp3c5_19810, Pp3c5_19940, Pp3c5_20330, Pp3c5_20870, Pp3c5_20940, Pp3c5_21480, Pp3c5_21580, Pp3c5_22320, Pp3c5_22420, Pp3c5_23369, Pp3c5_23400, Pp3c5_23920, Pp3c5_24050, Pp3c5_24370, Pp3c5_24480, Pp3c5_24570, Pp3c5_24580, Pp3c5_25150, Pp3c5_25320, Pp3c5_25480, Pp3c5_25780,
Pp3c5_26550, Pp3c5_26840, Pp3c5_269, Pp3c5_26980, Pp3c5_2700, Pp3c5_27221, Pp3c5_27320, Pp3c5_2770, Pp3c5_280, Pp3c5_2820, Pp3c5_28430, Pp3c5_2850, Pp3c5_28780, Pp3c5_28790, Pp3c5_2897, Pp3c5_3380, Pp3c5_3740, Pp3c5_3810, Pp3c5_3820, Pp3c5_3830, Pp3c5_3880, Pp3c5_4460, Pp3c5_4560, Pp3c5_4760, Pp3c5_4770,
Pp3c5_5108, Pp3c5_5170, Pp3c5_5250, Pp3c5_5380, Pp3c5_5520, Pp3c5_6120, Pp3c5_6200, Pp3c5_6210, Pp3c5_649, Pp3c5_6540, Pp3c5_6730, Pp3c5_6760, Pp3c5_7030, Pp3c5_7050, Pp3c5_7370, Pp3c5_7950, Pp3c5_8110, Pp3c5_8660, Pp3c5_8810, Pp3c5_9420, Pp3c5_9540, Pp3c5_9810, Pp3c6_10265, Pp3c6_10310, Pp3c6_10410,
Pp3c6_10620, Pp3c6_10670, Pp3c6_11400, Pp3c6_11410, Pp3c6_11500, Pp3c6_11590, Pp3c6_1180, Pp3c6_11870, Pp3c6_12140, Pp3c6_12160, Pp3c6_12170, Pp3c6_12390, Pp3c6_12550, Pp3c6_12710, Pp3c6_130, Pp3c6_13210, Pp3c6_13600, Pp3c6_13940, Pp3c6_14500, Pp3c6_15020, Pp3c6_1530, Pp3c6_1531, Pp3c6_15920, Pp3c6_16060, Pp3c6_16440,
Pp3c6_16550, Pp3c6_16660, Pp3c6_16720, Pp3c6_17150, Pp3c6_17410, Pp3c6_17413, Pp3c6_17460, Pp3c6_17840, Pp3c6_17900, Pp3c6_17910, Pp3c6_17980, Pp3c6_18140, Pp3c6_18170, Pp3c6_18230, Pp3c6_18285, Pp3c6_18380, Pp3c6_19000, Pp3c6_19060, Pp3c6_19070, Pp3c6_19270, Pp3c6_19599, Pp3c6_19679, Pp3c6_20260, Pp3c6_20270, Pp3c6_20300,
Pp3c6_20400, Pp3c6_20610, Pp3c6_20770, Pp3c6_20771, Pp3c6_21160, Pp3c6_21290, Pp3c6_2130, Pp3c6_21330, Pp3c6_2139, Pp3c6_22070, Pp3c6_22140, Pp3c6_22190, Pp3c6_22250, Pp3c6_22600, Pp3c6_23220, Pp3c6_23221, Pp3c6_23520, Pp3c6_24130, Pp3c6_24360, Pp3c6_2440, Pp3c6_24770, Pp3c6_25510, Pp3c6_25610, Pp3c6_25660, Pp3c6_25760,
Pp3c6_26460, Pp3c6_28410, Pp3c6_29123, Pp3c6_29358, Pp3c6_29380, Pp3c6_29640, Pp3c6_3370, Pp3c6_3460, Pp3c6_3720, Pp3c6_3860, Pp3c6_4010, Pp3c6_4290, Pp3c6_4750, Pp3c6_4780, Pp3c6_5220, Pp3c6_5720, Pp3c6_6280, Pp3c6_6290, Pp3c6_6320, Pp3c6_6330, Pp3c6_7440, Pp3c6_7590, Pp3c6_7610, Pp3c6_8450, Pp3c6_8860,
Pp3c6_8930, Pp3c6_9050, Pp3c6_940, Pp3c6_9630, Pp3c6_9781, Pp3c6_9890, Pp3c7_10030, Pp3c7_10050, Pp3c7_10150, Pp3c7_10220, Pp3c7_10310, Pp3c7_10610, Pp3c7_10640, Pp3c7_10650, Pp3c7_10660, Pp3c7_10670, Pp3c7_10910, Pp3c7_11070, Pp3c7_11080, Pp3c7_11090, Pp3c7_11170, Pp3c7_11200, Pp3c7_11300, Pp3c7_11370, Pp3c7_120,
Pp3c7_12140, Pp3c7_12245, Pp3c7_12470, Pp3c7_12530, Pp3c7_12690, Pp3c7_12700, Pp3c7_13070, Pp3c7_140, Pp3c7_14210, Pp3c7_1440, Pp3c7_14690, Pp3c7_15000, Pp3c7_15660, Pp3c7_15720, Pp3c7_1580, Pp3c7_15890, Pp3c7_16780, Pp3c7_17080, Pp3c7_17110, Pp3c7_17320, Pp3c7_17397, Pp3c7_17400, Pp3c7_17850, Pp3c7_17948, Pp3c7_1800,
Pp3c7_18040, Pp3c7_18320, Pp3c7_18840, Pp3c7_19, Pp3c7_1930, Pp3c7_19559, Pp3c7_20090, Pp3c7_20230, Pp3c7_20860, Pp3c7_20960, Pp3c7_21910, Pp3c7_21940, Pp3c7_22570, Pp3c7_22600, Pp3c7_22860, Pp3c7_23070, Pp3c7_23490, Pp3c7_23790, Pp3c7_24089, Pp3c7_24100, Pp3c7_24150, Pp3c7_24240, Pp3c7_24490, Pp3c7_24769, Pp3c7_24870,
Pp3c7_24920, Pp3c7_25180, Pp3c7_25240, Pp3c7_25370, Pp3c7_25460, Pp3c7_25650, Pp3c7_25788, Pp3c7_26260, Pp3c7_26290, Pp3c7_26570, Pp3c7_26740, Pp3c7_27020, Pp3c7_27130, Pp3c7_2830, Pp3c7_2940, Pp3c7_3160, Pp3c7_3640, Pp3c7_3690, Pp3c7_370, Pp3c7_3710, Pp3c7_4080, Pp3c7_4120, Pp3c7_4420, Pp3c7_4430, Pp3c7_4440,
Pp3c7_4470, Pp3c7_4830, Pp3c7_4940, Pp3c7_5000, Pp3c7_5320, Pp3c7_5410, Pp3c7_5570, Pp3c7_5800, Pp3c7_5880, Pp3c7_6070, Pp3c7_6140, Pp3c7_6420, Pp3c7_6530, Pp3c7_6800, Pp3c7_6810, Pp3c7_6840, Pp3c7_6850, Pp3c7_7230, Pp3c7_7550, Pp3c7_7980, Pp3c7_8060, Pp3c7_8520, Pp3c7_8580, Pp3c7_9140, Pp3c7_9160,
Pp3c7_9280, Pp3c7_950, Pp3c7_9820, Pp3c7_990, Pp3c8_11800, Pp3c8_11840, Pp3c8_11900, Pp3c8_11990, Pp3c8_12320, Pp3c8_12410, Pp3c8_12981, Pp3c8_13210, Pp3c8_13410, Pp3c8_13880, Pp3c8_14210, Pp3c8_14490, Pp3c8_14510, Pp3c8_14530, Pp3c8_14800, Pp3c8_14930, Pp3c8_15580, Pp3c8_15607, Pp3c8_15800, Pp3c8_15890, Pp3c8_16070,
Pp3c8_16080, Pp3c8_16200, Pp3c8_16500, Pp3c8_16550, Pp3c8_16610, Pp3c8_16630, Pp3c8_16670, Pp3c8_16690, Pp3c8_16860, Pp3c8_17220, Pp3c8_17430, Pp3c8_17439, Pp3c8_17610, Pp3c8_17690, Pp3c8_17710, Pp3c8_17730, Pp3c8_17900, Pp3c8_17990, Pp3c8_17994, Pp3c8_18450, Pp3c8_18500, Pp3c8_1870, Pp3c8_19140, Pp3c8_1940, Pp3c8_19560,
Pp3c8_19710, Pp3c8_19720, Pp3c8_19810, Pp3c8_20370, Pp3c8_20380, Pp3c8_2050, Pp3c8_20660, Pp3c8_2090, Pp3c8_21040, Pp3c8_22120, Pp3c8_22140, Pp3c8_22830, Pp3c8_22859, Pp3c8_23110, Pp3c8_23200, Pp3c8_23830, Pp3c8_24110, Pp3c8_24170, Pp3c8_2430, Pp3c8_24340, Pp3c8_2445, Pp3c8_24690, Pp3c8_25400, Pp3c8_25510, Pp3c8_2789,
Pp3c8_2880, Pp3c8_2930, Pp3c8_2940, Pp3c8_3250, Pp3c8_3340, Pp3c8_3520, Pp3c8_3540, Pp3c8_3750, Pp3c8_4500, Pp3c8_4810, Pp3c8_5770, Pp3c8_5810, Pp3c8_6040, Pp3c8_6500, Pp3c8_6519, Pp3c8_6520, Pp3c8_6580, Pp3c8_6710, Pp3c8_7050, Pp3c8_7390, Pp3c8_7660, Pp3c8_7820, Pp3c8_7950, Pp3c8_800, Pp3c8_890,
Pp3c8_9860, Pp3c8_9970, Pp3c9_10220, Pp3c9_10510, Pp3c9_10530, Pp3c9_1070, Pp3c9_10820, Pp3c9_11110, Pp3c9_11120, Pp3c9_1130, Pp3c9_11390, Pp3c9_11540, Pp3c9_12170, Pp3c9_1240, Pp3c9_12713, Pp3c9_12740, Pp3c9_13230, Pp3c9_13450, Pp3c9_13820, Pp3c9_14060, Pp3c9_14090, Pp3c9_14170, Pp3c9_1439, Pp3c9_14554, Pp3c9_14687,
Pp3c9_14810, Pp3c9_14830, Pp3c9_1490, Pp3c9_14960, Pp3c9_15080, Pp3c9_15181, Pp3c9_15250, Pp3c9_15340, Pp3c9_15730, Pp3c9_16320, Pp3c9_1680, Pp3c9_1690, Pp3c9_16900, Pp3c9_1750, Pp3c9_17500, Pp3c9_17600, Pp3c9_17620, Pp3c9_17890, Pp3c9_1790, Pp3c9_18160, Pp3c9_18470, Pp3c9_18540, Pp3c9_18870, Pp3c9_19340, Pp3c9_19470,
Pp3c9_19480, Pp3c9_19600, Pp3c9_19820, Pp3c9_19830, Pp3c9_19924, Pp3c9_20090, Pp3c9_20840, Pp3c9_21930, Pp3c9_22010, Pp3c9_23199, Pp3c9_23970, Pp3c9_24240, Pp3c9_24250, Pp3c9_24510, Pp3c9_25220, Pp3c9_26170, Pp3c9_2760, Pp3c9_2910, Pp3c9_3020, Pp3c9_3120, Pp3c9_3200, Pp3c9_3310, Pp3c9_3540, Pp3c9_3830, Pp3c9_3940,
Pp3c9_4030, Pp3c9_4039, Pp3c9_4260, Pp3c9_450, Pp3c9_4590, Pp3c9_4650, Pp3c9_4940, Pp3c9_5080, Pp3c9_5330, Pp3c9_6470, Pp3c9_6490, Pp3c9_6670, Pp3c9_7910, Pp3c9_7950, Pp3c9_8170, Pp3c9_8380, Pp3c9_8520, Pp3c9_8580, Pp3c9_8900, Pp3c9_8920, Pp3c9_8980, Pp3s1034_30, Pp3s1034_40, Pp3s1078_10, Pp3s1078_11,
Pp3s1078_30, Pp3s1097_21, Pp3s1178_10, Pp3s128_30, Pp3s128_50, Pp3s30_1140, Pp3s30_290, Pp3s30_660, Pp3s30_950, Pp3s30_960, Pp3s318_30, Pp3s32_111, Pp3s32_288, Pp3s34_510, Pp3s34_550, Pp3s34_590, Pp3s34_600, Pp3s34_660, Pp3s34_70, Pp3s356_10, Pp3s46_130, Pp3s48_70, Pp3s62_80, Pp3s76_20, Pp3s794_10,
Pp3s79_20, Pp3s79_50, Pp3s79_80, Pp3s877_36, Pp3s915_10, Pp3s959_10, PpLhcb1, RBCS, SOK2, TCHQD5

Regulon: Pp3c3_26370 targets
